Organism: Cryobacterium tepidiphilum. Proteins placed by automatic annotation (unreviewed entries).

Sub-pathway: D-glyceraldehyde 3-phosphate and beta-D-fructose 6-phosphate from D-ribose 5-phosphate and D-xylulose 5-phosphate (non-oxidative stage)
Step 2 of 3: transaldolase (EC 2.2.1.2). Genes: tal (EEJ31_03640, A0A3M8LLW1)
  D-sedoheptulose 7-phosphate + D-glyceraldehyde 3-phosphate = D-erythrose 4-phosphate + beta-D-fructose 6-phosphate [RHEA:17053]

Sub-pathway: D-ribulose 5-phosphate from D-glucose 6-phosphate (oxidative stage)
Step 1 of 3: glucose-6-phosphate dehydrogenase (NADP(+)) (EC 1.1.1.49); glucose-6-phosphate dehydrogenase [NAD(P)(+)] (EC 1.1.1.363). Genes: zwf (EEJ31_10335, A0A3M8L178), zwf (EEJ31_03650, A0A3M8LMB4)
  D-glucose 6-phosphate + NADP(+) = 6-phospho-D-glucono-1,5-lactone + NADPH + H(+) [RHEA:15841]
Step 2 of 3: 6-phosphogluconolactonase (EC 3.1.1.31). Genes: pgl (EEJ31_03660, A0A3M8LLV6)
  6-phospho-D-glucono-1,5-lactone + H2O = 6-phospho-D-gluconate + H(+) [RHEA:12556]
Step 3 of 3: phosphogluconate dehydrogenase (NADP(+)-dependent, decarboxylating) (EC 1.1.1.44). Genes: gndA (EEJ31_05845, A0A3M8LGD0)
  6-phospho-D-gluconate + NADP(+) = D-ribulose 5-phosphate + CO2 + NADPH [RHEA:10116]

Pathway: pentose phosphate pathway (carbohydrate degradation) in Cryobacterium tepidiphilum.
